Glycolysis in Aotus nancymaae

Class: Carbohydrate degradation. Proteins placed by automatic annotation (unreviewed entries).

Sub-pathway: D-glyceraldehyde 3-phosphate and glycerone phosphate from D-glucose
Step 1 of 4: hexokinase (EC 2.7.1.1); glucokinase (EC 2.7.1.2). Genes: ENSANAG00000022402.1 (A0A2K5CJ07)
  D-glucose + ATP = D-glucose 6-phosphate + ADP + H(+) [RHEA:17825]
  a D-hexose + ATP = a D-hexose 6-phosphate + ADP + H(+) [RHEA:22740]
Step 1 of 4: hexokinase (EC 2.7.1.1); glucokinase (EC 2.7.1.2). Genes: ENSANAG00000020273.1 (A0A2K5C6Q2), ENSANAG00000022967.1 (A0A2K5CMT8), ENSANAG00000028651.1 (A0A2K5DL89)
  D-glucose + ATP = D-glucose 6-phosphate + ADP + H(+) [RHEA:17825]
  a D-hexose + ATP = a D-hexose 6-phosphate + ADP + H(+) [RHEA:22740]
  D-fructose + ATP = D-fructose 6-phosphate + ADP + H(+) [RHEA:16125]
Step 1 of 4: hexokinase (EC 2.7.1.1); glucokinase (EC 2.7.1.2); mannokinase (EC 2.7.1.7). Genes: ENSANAG00000028532.1 (A0A2K5DKL4)
  D-glucose + ATP = D-glucose 6-phosphate + ADP + H(+) [RHEA:17825]
  a D-hexose + ATP = a D-hexose 6-phosphate + ADP + H(+) [RHEA:22740]
  D-fructose + ATP = D-fructose 6-phosphate + ADP + H(+) [RHEA:16125]
  D-mannose + ATP = D-mannose 6-phosphate + ADP + H(+) [RHEA:11028]
Step 2 of 4: glucose-6-phosphate isomerase (EC 5.3.1.9). Genes: pgi (A0A2K5BY68)
  alpha-D-glucose 6-phosphate = beta-D-fructose 6-phosphate [RHEA:11816]
Step 3 of 4: 6-phosphofructokinase (EC 2.7.1.11). Genes: ENSANAG00000019273.1 (A0A2K5C324), ENSANAG00000022126.1 (A0A2K5CHJ9), ENSANAG00000027931.1 (A0A2K5DHN3), ENSANAG00000030016.1 (A0A2K5DUK1)
  beta-D-fructose 6-phosphate + ATP = beta-D-fructose 1,6-bisphosphate + ADP + H(+) [RHEA:16109]
Step 4 of 4: fructose-bisphosphate aldolase (EC 4.1.2.13). Genes: ENSANAG00000020881.1 (A0A2K5CAR5), ENSANAG00000022230.1 (A0A2K5CIB9), ENSANAG00000027141.1 (A0A2K5DCE3), ENSANAG00000031251.1 (A0A2K5E118)
  beta-D-fructose 1,6-bisphosphate = D-glyceraldehyde 3-phosphate + dihydroxyacetone phosphate [RHEA:14729]

Sub-pathway: D-glyceraldehyde 3-phosphate from glycerone phosphate
Step 1 of 1: triose-phosphate isomerase (EC 5.3.1.1); methylglyoxal synthase (EC 4.2.3.3). Genes: ENSANAG00000000053.1 (A0A2K5BUL7), ENSANAG00000029210.1 (A0A2K5DPK2)
  D-glyceraldehyde 3-phosphate = dihydroxyacetone phosphate [RHEA:18585]
  dihydroxyacetone phosphate = methylglyoxal + phosphate [RHEA:17937]

Sub-pathway: pyruvate from D-glyceraldehyde 3-phosphate
Step 1 of 5: glyceraldehyde-3-phosphate dehydrogenase (phosphorylating) (EC 1.2.1.12); glyceraldehyde-3-phosphate dehydrogenase (NAD(P)(+)) (phosphorylating) (EC 1.2.1.59). Genes: ENSANAG00000019722.1 (A0A2K5C496)
  D-glyceraldehyde 3-phosphate + phosphate + NAD(+) = (2R)-3-phospho-glyceroyl phosphate + NADH + H(+) [RHEA:10300]
Step 1 of 5: glyceraldehyde-3-phosphate dehydrogenase (phosphorylating) (EC 1.2.1.12); glyceraldehyde-3-phosphate dehydrogenase (NAD(P)(+)) (phosphorylating) (EC 1.2.1.59). Genes: ENSANAG00000003557.1 (A0A2K5BVF3), ENSANAG00000003836.1 (A0A2K5BVI9), ENSANAG00000031195.1 (A0A2K5E133), ENSANAG00000036575.1 (A0A2K5EYG6)
  D-glyceraldehyde 3-phosphate + phosphate + NAD(+) = (2R)-3-phospho-glyceroyl phosphate + NADH + H(+) [RHEA:10300]
  S-nitroso-L-cysteinyl-[GAPDH] + L-cysteinyl-[protein] = L-cysteinyl-[GAPDH] + S-nitroso-L-cysteinyl-[protein] [RHEA:66684]
Step 2 of 5: phosphoglycerate kinase (EC 2.7.2.3). Genes: ENSANAG00000011649.1 (A0A2K5BXZ8)
  (2R)-3-phosphoglycerate + ATP = (2R)-3-phospho-glyceroyl phosphate + ADP [RHEA:14801]
Step 2 of 5: phosphoglycerate kinase (EC 2.7.2.3); non-specific serine/threonine protein kinase (EC 2.7.11.1). Genes: ENSANAG00000022650.1 (A0A2K5CKX1), ENSANAG00000024705.1 (A0A2K5CYC4), ENSANAG00000025855.1 (A0A2K5D4V9), ENSANAG00000033368.1 (A0A2K5EDM3), ENSANAG00000034702.1 (A0A2K5ELL0)
  (2R)-3-phosphoglycerate + ATP = (2R)-3-phospho-glyceroyl phosphate + ADP [RHEA:14801]
  L-seryl-[protein] + ATP = O-phospho-L-seryl-[protein] + ADP + H(+) [RHEA:17989]
Step 4 of 5: phosphopyruvate hydratase (EC 4.2.1.11). Genes: ENSANAG00000020318.1 (A0A2K5C7B2), ENSANAG00000021197.1 (A0A2K5CBY2), ENSANAG00000021441.1 (A0A2K5CDK8), ENSANAG00000026622.1 (A0A2K5D991), ENSANAG00000028750.1 (A0A2K5DM36), ENSANAG00000032286.1 (A0A2K5E712), ENSANAG00000035805.1 (A0A2K5ETV6)
  (2R)-2-phosphoglycerate = phosphoenolpyruvate + H2O [RHEA:10164]
Step 5 of 5: pyruvate kinase (EC 2.7.1.40). Genes: ENSANAG00000019082.1 (A0A2K5C2J3), ENSANAG00000022050.1 (A0A2K5CGX4), ENSANAG00000028867.1 (A0A2K5DMK7)
  pyruvate + ATP = phosphoenolpyruvate + ADP + H(+) [RHEA:18157]

Not placed at a step:
Other members. Genes: ENSANAG00000021883.1 (A0A2K5CG79), ENSANAG00000027217.1 (A0A2K5DCX0), ENSANAG00000028750.1 (A0A2K5DLW7), ENSANAG00000035011.1 (A0A2K5EPG9)
